Exopolysaccharide biosynthesis - Microbulbifer thermotolerans
KEGG pathway mthd00543
Organism: Microbulbifer thermotolerans (Prokaryotes > Bacteria > other Gammaproteobacteria > Microbulbifer)
Projected from a reference pathway through KEGG orthologs, so not all of it need apply to this organism.
Class: Metabolism > Glycan biosynthesis and metabolism

[Genes]
- A3224_01520: serine acetyltransferase [K00640; EC 2.3.1.30]
- A3224_04200: serine acetyltransferase [K00640; EC 2.3.1.30]
